Isopentenyl diphosphate biosynthesis via DXP pathway in Tsukamurella spumae

Class: Isoprenoid biosynthesis. Proteins placed by automatic annotation (unreviewed entries).

Sub-pathway: isopentenyl diphosphate from 1-deoxy-D-xylulose 5-phosphate
Step 1 of 6: 1-deoxy-D-xylulose-5-phosphate reductoisomerase (EC 1.1.1.267). Genes: dxr (HF999_10640, A0A846X2S6)
  2-C-methyl-D-erythritol 4-phosphate + NADP(+) = 1-deoxy-D-xylulose 5-phosphate + NADPH + H(+) [RHEA:13717]
Step 2 of 6: 2-C-methyl-D-erythritol 4-phosphate cytidylyltransferase (EC 2.7.7.60). Genes: ispD (HF999_02020, A0A846WXQ5)
  2-C-methyl-D-erythritol 4-phosphate + CTP + H(+) = 4-CDP-2-C-methyl-D-erythritol + diphosphate [RHEA:13429]
Step 3 of 6: 4-(cytidine 5'-diphospho)-2-C-methyl-D-erythritol kinase (EC 2.7.1.148). Genes: ispE (HF999_03140, A0A846WWJ4)
  4-CDP-2-C-methyl-D-erythritol + ATP = 4-CDP-2-C-methyl-D-erythritol 2-phosphate + ADP + H(+) [RHEA:18437]
Step 4 of 6: 2-C-methyl-D-erythritol 2,4-cyclodiphosphate synthase (EC 4.6.1.12). Genes: ispF (HF999_02025, A0A846WVK6)
  4-CDP-2-C-methyl-D-erythritol 2-phosphate = 2-C-methyl-D-erythritol 2,4-cyclic diphosphate + CMP [RHEA:23864]
Step 5 of 6: (E)-4-hydroxy-3-methylbut-2-enyl-diphosphate synthase (flavodoxin) (EC 1.17.7.3). Genes: ispG (HF999_10630, A0A846X0W4)
  (2E)-4-hydroxy-3-methylbut-2-enyl diphosphate + oxidized [flavodoxin] + H2O + 2 H(+) = 2-C-methyl-D-erythritol 2,4-cyclic diphosphate + reduced [flavodoxin] [RHEA:43604]
Step 6 of 6: 4-hydroxy-3-methylbut-2-enyl diphosphate reductase (EC 1.17.7.4). Genes: ispH (HF999_16955, A0A846X4N2)
  dimethylallyl diphosphate + 2 oxidized [2Fe-2S]-[ferredoxin] + H2O = (2E)-4-hydroxy-3-methylbut-2-enyl diphosphate + 2 reduced [2Fe-2S]-[ferredoxin] + 2 H(+) [RHEA:24825]
  isopentenyl diphosphate + 2 oxidized [2Fe-2S]-[ferredoxin] + H2O = (2E)-4-hydroxy-3-methylbut-2-enyl diphosphate + 2 reduced [2Fe-2S]-[ferredoxin] + 2 H(+) [RHEA:24488]
